Pathway: Phenylalanine metabolism - Flavisolibacter tropicus
KEGG pathway fla00360
Organism: Flavisolibacter tropicus (Prokaryotes > Bacteria > Bacteroidota > Flavisolibacter)
The steps and any description are KEGG's general ones. This genome's genes are matched to them by orthology.
Class: Metabolism > Amino acid metabolism

## Phenylacetate degradation, phenylaxetate => acetyl-CoA/succinyl-CoA (module M00878, partly present)
Step 1: Phenylacetic acid => Phenylacetyl-CoA. Reaction R02539. No gene is listed for this step.
Step 2: Phenylacetyl-CoA => 2-(1,2-Epoxy-1,2-dihydrophenyl)acetyl-CoA. Phenylacetyl-CoA + Oxygen + NADPH + H+ <=> 2-(1,2-Epoxy-1,2-dihydrophenyl)acetyl-CoA + H2O + NADP+ (R09838, EC 1.14.13.149). Catalysed by ring-1,2-phenylacetyl-CoA epoxidase subunit PaaA: SY85_17775; ring-1,2-phenylacetyl-CoA epoxidase subunit PaaB: paaB (SY85_17770); ring-1,2-phenylacetyl-CoA epoxidase subunit PaaC: SY85_17765; ring-1,2-phenylacetyl-CoA epoxidase subunit PaaD: SY85_17760; ring-1,2-phenylacetyl-CoA epoxidase subunit PaaE: SY85_16280, SY85_17780.
Step 3: 2-(1,2-Epoxy-1,2-dihydrophenyl)acetyl-CoA <=> 2-Oxepin-2(3H)-ylideneacetyl-CoA (R09837, EC 5.3.3.18). Catalysed by 2-(1,2-epoxy-1,2-dihydrophenyl)acetyl-CoA isomerase: SY85_17755.
Step 4: 2-Oxepin-2(3H)-ylideneacetyl-CoA => 3-Oxo-5,6-dehydrosuberyl-CoA semialdehyde. 2-Oxepin-2(3H)-ylideneacetyl-CoA + H2O <=> 3-Oxo-5,6-dehydrosuberyl-CoA semialdehyde (R09836, EC 3.3.2.12). Catalysed by oxepin-CoA hydrolase / 3-oxo-5,6-dehydrosuberyl-CoA semialdehyde dehydrogenase: SY85_15030.
Step 5: 3-Oxo-5,6-dehydrosuberyl-CoA semialdehyde => 3-Oxo-5,6-dehydrosuberyl-CoA. 3-Oxo-5,6-dehydrosuberyl-CoA semialdehyde + NADP+ + H2O <=> 3-Oxo-5,6-dehydrosuberyl-CoA + NADPH + H+ (R09820, EC 1.2.1.91). Catalysed by oxepin-CoA hydrolase / 3-oxo-5,6-dehydrosuberyl-CoA semialdehyde dehydrogenase: SY85_15030.
Step 6: 3-Oxo-5,6-dehydrosuberyl-CoA => 5-Carboxy-2-pentenoyl-CoA. 3-Oxo-5,6-dehydrosuberyl-CoA + CoA <=> 5-Carboxy-2-pentenoyl-CoA + Acetyl-CoA (R09839, EC 2.3.1.223). Catalysed by 2-(1,2-epoxy-1,2-dihydrophenyl)acetyl-CoA isomerase: SY85_17755.
Step 7: 5-Carboxy-2-pentenoyl-CoA => (3S)-3-Hydroxyadipyl-CoA. Reaction R06942. No gene is listed for this step.
Step 8: (3S)-3-Hydroxyadipyl-CoA => 3-Oxoadipyl-CoA. (3S)-3-Hydroxyadipyl-CoA + NAD+ <=> 3-Oxoadipyl-CoA + NADH + H+ (R06941, EC 1.1.1.157). Catalysed by 3-hydroxybutyryl-CoA dehydrogenase: SY85_05930, SY85_17355.
Step 9: 3-Oxoadipyl-CoA => Succinyl-CoA. Reaction R00829. No gene is listed for this step.

## Further reactions
- 2-Hydroxy-6-ketononatrienedioate => 2-Hydroxy-2,4-pentadienoate. 2-Hydroxy-6-ketononatrienedioate + H2O <=> 2-Hydroxy-2,4-pentadienoate + Fumarate (R06789, EC 3.7.1.14). Catalysed by 2-hydroxy-6-oxonona-2,4-dienedioate hydrolase: SY85_15190.
- 2-Hydroxy-6-oxonona-2,4-diene-1,9-dioate => Succinate + 2-Hydroxy-2,4-pentadienoate. 2-Hydroxy-2,4-pentadienoate + Succinate <=> 2-Hydroxy-6-oxonona-2,4-diene-1,9-dioate + H2O (R02603, EC 3.7.1.14). Catalysed by 2-hydroxy-6-oxonona-2,4-dienedioate hydrolase: SY85_15190.
- Phenylacetyl-CoA => Phenylacetic acid. Phenylacetyl-CoA + H2O <=> Phenylacetic acid + CoA (R09840, EC 3.1.2.-). Catalysed by acyl-CoA thioesterase: SY85_17745.
- Phenylpyruvate <=> L-Phenylalanine. L-Phenylalanine + 2-Oxoglutarate <=> Phenylpyruvate + L-Glutamate (R00694, EC 2.6.1.1, 2.6.1.9). Catalysed by aspartate aminotransferase: SY85_03935, SY85_17185, SY85_21390; histidinol-phosphate aminotransferase: SY85_04350, SY85_07075.
- Phenylpyruvate => 2-Hydroxyphenylacetate. Phenylpyruvate + Oxygen <=> 2-Hydroxyphenylacetate + CO2 (R01372, EC 1.13.11.27). Catalysed by 4-hydroxyphenylpyruvate dioxygenase: SY85_04585.
- L-Phenylalanine => 2-Phenylacetamide. L-Phenylalanine + Oxygen <=> 2-Phenylacetamide + CO2 (R00698, EC 1.11.1.21). Catalysed by catalase-peroxidase: SY85_10135.
- L-Phenylalanine => Phenethylamine. L-Phenylalanine <=> Phenethylamine + CO2 (R00699, EC 4.1.1.28). Catalysed by aromatic-L-amino-acid/L-tryptophan decarboxylase: SY85_00410, SY85_10205.
